Protein biosynthesis > mRNA quality control > Exon Junction complex (EJC)
Dioscorea dumetorum, MapMan bin assignment (PLAZA 5.0)

Identifier: 17.3.1
Parent bin: Protein biosynthesis > mRNA quality control
Child terms with annotated genes: Protein biosynthesis > mRNA quality control > Exon Junction complex (EJC) > core components (5); Protein biosynthesis > mRNA quality control > Exon Junction complex (EJC) > peripheral components (7)

Protein biosynthesis > mRNA quality control > Exon Junction complex (EJC) > core components (5):
- DDU272G0195
- DDU323G0016
- DDU482G0003
- DDU681G0155
- DDU775G0304

Protein biosynthesis > mRNA quality control > Exon Junction complex (EJC) > peripheral components (7):
- DDU272G0566
- DDU550G0531
- DDU550G0742
- DDU559G0039
- DDU739G0067
- DDU740G0001
- DDU741G0002
